A KEGG organism pathway
Organism: Paenibacillus spongiae (Prokaryotes > Bacteria > Bacilli > Paenibacillus)
Projected from a reference pathway through KEGG orthologs, so not all of it need apply to this organism.

## Reaction sequence 1
1. alpha-D-Glucose => alpha-D-Glucose 6-phosphate. ATP + alpha-D-Glucose <=> ADP + alpha-D-Glucose 6-phosphate (R01786, EC 2.7.1.2). Catalysed by glucokinase: L1F29_01480, L1F29_02445, L1F29_10725, L1F29_21215, L1F29_27290.
2. alpha-D-Glucose 6-phosphate <=> D-Fructose 6-phosphate (R13199, EC 5.3.1.9). Catalysed by glucose-6-phosphate isomerase: L1F29_06330, L1F29_16800.
3. D-Fructose 6-phosphate => D-Fructose 1,6-bisphosphate. ATP + D-Fructose 6-phosphate <=> ADP + D-Fructose 1,6-bisphosphate (R00756, EC 2.7.1.11). Catalysed by 6-phosphofructokinase 1: pfkA (L1F29_09005).
4. D-Fructose 1,6-bisphosphate <=> Glycerone phosphate + D-Glyceraldehyde 3-phosphate (R01068, EC 4.1.2.13). Catalysed by fructose-bisphosphate aldolase, class I: L1F29_19910; fructose-bisphosphate aldolase, class II: fba (L1F29_01270), L1F29_03575, L1F29_22855.
5. Glycerone phosphate <=> D-Glyceraldehyde 3-phosphate. D-Glyceraldehyde 3-phosphate <=> Glycerone phosphate (R01015, EC 5.3.1.1). Catalysed by triosephosphate isomerase (TIM): tpiA (L1F29_01540).
6. D-Glyceraldehyde 3-phosphate <=> 3-Phospho-D-glyceroyl phosphate. D-Glyceraldehyde 3-phosphate + Orthophosphate + NAD+ <=> 3-Phospho-D-glyceroyl phosphate + NADH + H+ (R01061, EC 1.2.1.12, 1.2.1.59). Catalysed by glyceraldehyde 3-phosphate dehydrogenase (phosphorylating): gap (L1F29_01530); glyceraldehyde-3-phosphate dehydrogenase (NAD(P)+) (phosphorylating): gap (L1F29_13725). Alternatively: D-Glyceraldehyde 3-phosphate + Orthophosphate + NADP+ <=> 3-Phospho-D-glyceroyl phosphate + NADPH + H+ (R01063, EC 1.2.1.59). Catalysed by glyceraldehyde-3-phosphate dehydrogenase (NAD(P)+) (phosphorylating): gap.
7. 3-Phospho-D-glyceroyl phosphate <=> 3-Phospho-D-glycerate. ATP + 3-Phospho-D-glycerate <=> ADP + 3-Phospho-D-glyceroyl phosphate (R01512, EC 2.7.2.3). Catalysed by phosphoglycerate kinase: L1F29_01535.
8. 3-Phospho-D-glycerate <=> 2-Phospho-D-glycerate. 2-Phospho-D-glycerate <=> 3-Phospho-D-glycerate (R01518, EC 5.4.2.11, 5.4.2.12). Catalysed by 2,3-bisphosphoglycerate-dependent phosphoglycerate mutase: L1F29_26945, L1F29_29165; 2,3-bisphosphoglycerate-independent phosphoglycerate mutase: gpmI (L1F29_01545).
9. 2-Phospho-D-glycerate <=> Phosphoenolpyruvate. 2-Phospho-D-glycerate <=> Phosphoenolpyruvate + H2O (R00658, EC 4.2.1.11). Catalysed by enolase 1/2/3: eno (L1F29_01550).
10. Phosphoenolpyruvate => Pyruvate. ATP + Pyruvate <=> ADP + Phosphoenolpyruvate (R00200, EC 2.7.1.40). Catalysed by pyruvate kinase: pyk (L1F29_08785).

## Reaction sequence 2
1. Pyruvate + Thiamin diphosphate => 2-(alpha-Hydroxyethyl)thiamine diphosphate. Pyruvate + Thiamin diphosphate <=> 2-(alpha-Hydroxyethyl)thiamine diphosphate + CO2 (R00014, EC 1.2.4.1). Catalysed by pyruvate dehydrogenase E1 component subunit alpha: pdhA (L1F29_19530); pyruvate dehydrogenase E1 component subunit beta: L1F29_19525.
2. 2-(alpha-Hydroxyethyl)thiamine diphosphate + Enzyme N6-(lipoyl)lysine <=> [Dihydrolipoyllysine-residue acetyltransferase] S-acetyldihydrolipoyllysine + Thiamin diphosphate (R03270, EC 1.2.4.1). Catalysed by pyruvate dehydrogenase E1 component subunit alpha: pdhA; pyruvate dehydrogenase E1 component subunit beta: L1F29_19525.
3. [Dihydrolipoyllysine-residue acetyltransferase] S-acetyldihydrolipoyllysine <=> Acetyl-CoA + Enzyme N6-(dihydrolipoyl)lysine. Acetyl-CoA + Enzyme N6-(dihydrolipoyl)lysine <=> CoA + [Dihydrolipoyllysine-residue acetyltransferase] S-acetyldihydrolipoyllysine (R02569, EC 2.3.1.12). Catalysed by pyruvate dehydrogenase E2 component (dihydrolipoyllysine-residue acetyltransferase): L1F29_14525, L1F29_19520.
- Alternative to steps 1-3: Pyruvate => Acetyl-CoA. Pyruvate + CoA + NAD+ <=> Acetyl-CoA + CO2 + NADH + H+ (R00209, EC 1.2.1.104). Catalysed by pyruvate dehydrogenase E1 component subunit alpha: pdhA; pyruvate dehydrogenase E1 component subunit beta: L1F29_19525; dihydrolipoyl dehydrogenase: lpdA (L1F29_11050), lpdA (L1F29_19515); pyruvate dehydrogenase E2 component (dihydrolipoyllysine-residue acetyltransferase): L1F29_14525, L1F29_19520. Alternatively: 2 Reduced ferredoxin + Acetyl-CoA + CO2 + 2 H+ <=> 2 Oxidized ferredoxin + Pyruvate + CoA (R01196, EC 1.2.7.1, 1.2.7.11). Catalysed by pyruvate ferredoxin oxidoreductase alpha subunit: L1F29_19415; pyruvate ferredoxin oxidoreductase gamma subunit: L1F29_19420; 2-oxoglutarate/2-oxoacid ferredoxin oxidoreductase subunit alpha: L1F29_12420; 2-oxoglutarate/2-oxoacid ferredoxin oxidoreductase subunit beta: L1F29_12425.
4. Enzyme N6-(dihydrolipoyl)lysine <=> Enzyme N6-(lipoyl)lysine. Enzyme N6-(dihydrolipoyl)lysine + NAD+ <=> Enzyme N6-(lipoyl)lysine + NADH + H+ (R07618, EC 1.8.1.4). Catalysed by dihydrolipoyl dehydrogenase: lpdA.

## Further reactions
- D-Fructose 1,6-bisphosphate => D-Fructose 6-phosphate. D-Fructose 1,6-bisphosphate + H2O <=> D-Fructose 6-phosphate + Orthophosphate (R00762, EC 3.1.3.11). Catalysed by fructose-1,6-bisphosphatase II: glpX (L1F29_24315).
- alpha-D-Glucose <=> beta-D-Glucose (R01602, EC 5.1.3.3). Catalysed by aldose 1-epimerase: L1F29_24190.
- beta-D-Glucose => beta-D-Glucose 6-phosphate. ATP + beta-D-Glucose <=> ADP + beta-D-Glucose 6-phosphate (R01600, EC 2.7.1.2). Catalysed by glucokinase: L1F29_01480, L1F29_02445, L1F29_10725, L1F29_21215, L1F29_27290.
- alpha-D-Glucose 6-phosphate <=> beta-D-Glucose 6-phosphate (R02739, EC 5.3.1.9). Catalysed by glucose-6-phosphate isomerase: L1F29_06330, L1F29_16800.
- alpha-D-Glucose 6-phosphate <=> beta-D-Fructose 6-phosphate (R02740, EC 5.3.1.9). Catalysed by glucose-6-phosphate isomerase: L1F29_06330, L1F29_16800.
- Pyruvate <=> Phosphoenolpyruvate. ATP + Pyruvate + Orthophosphate <=> AMP + Phosphoenolpyruvate + Diphosphate (R00206, EC 2.7.9.1). Catalysed by pyruvate, orthophosphate dikinase: ppdK (L1F29_22875).
- Acetate => Acetyl-CoA. ATP + Acetate + CoA <=> AMP + Diphosphate + Acetyl-CoA (R00235, EC 6.2.1.1). Catalysed by acetyl-CoA synthetase: acsA (L1F29_20685).
- Acetaldehyde <=> Acetate. Acetaldehyde + NAD+ + H2O <=> Acetate + NADH + H+ (R00710, EC 1.2.1.3). Catalysed by aldehyde dehydrogenase (NAD+): L1F29_19315.
- Ethanol <=> Acetaldehyde. Ethanol + NAD+ <=> Acetaldehyde + NADH + H+ (R00754, EC 1.1.1.1). Catalysed by acetaldehyde dehydrogenase / alcohol dehydrogenase: adhE (L1F29_14260).
- D-Glucose 1-phosphate <=> alpha-D-Glucose 6-phosphate (R00959, EC 5.4.2.2). Catalysed by phosphoglucomutase: L1F29_31820.
- D-Glucose => alpha-D-Glucose 6-phosphate. Protein N(pi)-phospho-L-histidine + D-Glucose <=> Protein histidine + alpha-D-Glucose 6-phosphate (R02738, EC 2.7.1.199). Catalysed by glucose PTS system EIICBA or EIICB component: L1F29_20735.

## Other genes on the map
- L1F29_15680: histidine phosphatase family protein

The pathway described above: Glycolysis / Gluconeogenesis - Paenibacillus spongiae
KEGG pathway pspn00010
Class: Metabolism > Carbohydrate metabolism

Glycolysis is the process of converting glucose into pyruvate and generating small amounts of ATP (energy) and NADH (reducing power). It is a central pathway that produces important precursor metabolites: six-carbon compounds of glucose-6P and fructose-6P and three-carbon compounds of glycerone-P, glyceraldehyde-3P, glycerate-3P, phosphoenolpyruvate, and pyruvate. Acetyl-CoA, another important precursor metabolite, is produced by oxidative decarboxylation of pyruvate. When the enzyme genes of this pathway are examined in completely sequenced genomes, the reaction steps of three-carbon compounds from glycerone-P to pyruvate form a conserved core module, which is found in almost all organisms and which sometimes contains operon structures in bacterial genomes. Gluconeogenesis is a synthesis pathway of glucose from noncarbohydrate precursors. It is essentially a reversal of glycolysis with minor variations of alternative paths.

## Modules complete in this genome
- Glycolysis, core module involving three-carbon compounds (M00002)
- Glycolysis (Embden-Meyerhof pathway), glucose => pyruvate (M00001)
- Pyruvate oxidation, pyruvate => acetyl-CoA (M00307)
